# Multi-process regulation > G-protein-dependent signalling > heterotrimeric G-protein complex

Organism: Physcomitrium patens
Source: MapMan bin assignment (MapMan store resource 542)

Multi-process regulation > G-protein-dependent signalling > heterotrimeric G-protein complex > non-canonical component alpha (XLG) (1):
pp3c1_38970v3.1

Multi-process regulation > G-protein-dependent signalling > heterotrimeric G-protein complex > component beta (2):
pp3c1_35990v3.1, pp3c2_6210v3.1

Multi-process regulation > G-protein-dependent signalling > heterotrimeric G-protein complex > component gamma (2):
pp3c11_980v3.1, pp3c2_28760v3.1

Identifier: 27.9.2
Parent bin: Multi-process regulation > G-protein-dependent signalling
Child terms with annotated genes: Multi-process regulation > G-protein-dependent signalling > heterotrimeric G-protein complex > non-canonical component alpha (XLG) (1); Multi-process regulation > G-protein-dependent signalling > heterotrimeric G-protein complex > component beta (2); Multi-process regulation > G-protein-dependent signalling > heterotrimeric G-protein complex > component gamma (2)
